(R)-pantothenate biosynthesis in Gordonia malaquae NBRC 108250

Class: Cofactor biosynthesis. Proteins placed by automatic annotation (unreviewed entries).

Sub-pathway: (R)-pantoate from 3-methyl-2-oxobutanoate
Step 1 of 2: 3-methyl-2-oxobutanoate hydroxymethyltransferase (EC 2.1.2.11). Genes: panB (GM1_004_01610, M3TBG3)
  (6R)-5,10-methylene-5,6,7,8-tetrahydrofolate + 3-methyl-2-oxobutanoate + H2O = 2-dehydropantoate + (6S)-5,6,7,8-tetrahydrofolate [RHEA:11824]

Sub-pathway: beta-alanine from L-aspartate
Step 1 of 1: aspartate 1-decarboxylase (EC 4.1.1.11). Genes: panD (GM1_018_00130, M3UL79), panD (GM1_046_00150, M3V095)
  L-aspartate + H(+) = beta-alanine + CO2 [RHEA:19497]

Sub-pathway: (R)-pantothenate from (R)-pantoate and beta-alanine
Step 1 of 1: pantoate--beta-alanine ligase (AMP-forming) (EC 6.3.2.1). Genes: panC (GM1_018_00140, M3TG55)
  (R)-pantoate + beta-alanine + ATP = (R)-pantothenate + AMP + diphosphate + H(+) [RHEA:10912]
